Organism: Vaccinium macrocarpon
Source: MapMan bin assignment (PLAZA 5.0)

Genes assigned to this bin (2):
- vmacro00506
- vmacro00507

MapMan bin: Amino acid metabolism > biosynthesis > pyruvate family > pyruvate-derived amino acids > dihydroxy-acid dehydratase
Identifier: 4.1.3.2.3
Parent bin: Amino acid metabolism > biosynthesis > pyruvate family > pyruvate-derived amino acids
